# Cytoskeleton organisation > microtubular network > microtubule dynamics > cortical microtubule organisation

Organism: Marchantia polymorpha
Source: MapMan bin assignment (MapMan store resource 538)

Cytoskeleton organisation > microtubular network > microtubule dynamics > cortical microtubule organisation > Exocyst complex recruiting factor (VETH) (1):
mapoly0001s0427

Cytoskeleton organisation > microtubular network > microtubule dynamics > cortical microtubule organisation > regulatory protein (CORD) (1):
- mapoly0073s0066

Identifier: 20.1.5.5
Parent bin: Cytoskeleton organisation > microtubular network > microtubule dynamics
Child terms with annotated genes: Cytoskeleton organisation > microtubular network > microtubule dynamics > cortical microtubule organisation > Exocyst complex recruiting factor (VETH) (1); Cytoskeleton organisation > microtubular network > microtubule dynamics > cortical microtubule organisation > regulatory protein (CORD) (1)
